Phosphatidylglycerol biosynthesis in Muntiacus muntjak

Class: Phospholipid metabolism. Proteins placed by automatic annotation (unreviewed entries).

Sub-pathway: phosphatidylglycerol from CDP-diacylglycerol
Step 1 of 2: CDP-diacylglycerol--glycerol-3-phosphate 1-phosphatidyltransferase (EC 2.7.8.5). Genes: FD754_007196 (A0A5N3WML7)
  a CDP-1,2-diacyl-sn-glycerol + sn-glycerol 3-phosphate = a 1,2-diacyl-sn-glycero-3-phospho-(1'-sn-glycero-3'-phosphate) + CMP + H(+) [RHEA:12593]
